Thiamine metabolism - Allosphingosinicella flava
KEGG pathway sflv00730
Organism: Allosphingosinicella flava (Prokaryotes > Bacteria > Alphaproteobacteria > Allosphingosinicella)
Genes are placed on KEGG's reference pathway by orthology. The organism may not use every step.
Class: Metabolism > Metabolism of cofactors and vitamins

## Thiamine biosynthesis, prokaryotes, AIR (+ DXP/tyrosine) => TMP/TPP (module M00127, partly present)
1. Sulfur-carrier protein => Adenylyl-[sulfur-carrier protein]. Reaction R07459. No gene is listed for this step.
2. Adenylyl-[sulfur-carrier protein] => Thiocarboxy-[sulfur-carrier protein]. Reaction R07461. No gene is listed for this step.
3. New starting compound: L-Tyrosine => Iminoglycine. Reaction R10246. No gene is listed for this step.
4. 1-Deoxy-D-xylulose 5-phosphate + Iminoglycine + Thiocarboxy-[sulfur-carrier protein] => 2-[(2R,5Z)-2-Carboxy-4-methylthiazol-5(2H)-ylidene]ethyl phosphate. 1-Deoxy-D-xylulose 5-phosphate + Iminoglycine + Thiocarboxy-[sulfur-carrier protein] <=> 2-[(2R,5Z)-2-Carboxy-4-methylthiazol-5(2H)-ylidene]ethyl phosphate + Sulfur-carrier protein + 2 H2O (R10247, EC 2.8.1.10). Catalysed by thiazole synthase: thiS (IC614_00740).
5. 2-[(2R,5Z)-2-Carboxy-4-methylthiazol-5(2H)-ylidene]ethyl phosphate => 2-(2-Carboxy-4-methylthiazol-5-yl)ethyl phosphate. Reaction R09977. No gene is listed for this step.
6. New starting compound: Aminoimidazole ribotide => 4-Amino-2-methyl-5-(phosphooxymethyl)pyrimidine. Aminoimidazole ribotide + S-Adenosyl-L-methionine <=> 4-Amino-2-methyl-5-(phosphooxymethyl)pyrimidine + 5'-Deoxyadenosine + L-Methionine + Formate + CO (R03472, EC 4.1.99.17). Catalysed by phosphomethylpyrimidine synthase: thiC (IC614_08990).
7. 4-Amino-2-methyl-5-(phosphooxymethyl)pyrimidine => 4-Amino-5-hydroxymethyl-2-methylpyrimidine diphosphate. ATP + 4-Amino-2-methyl-5-(phosphooxymethyl)pyrimidine <=> ADP + 4-Amino-5-hydroxymethyl-2-methylpyrimidine diphosphate (R04509, EC 2.7.4.7). Catalysed by hydroxymethylpyrimidine/phosphomethylpyrimidine kinase: thiD (IC614_00485).
8. 4-Amino-5-hydroxymethyl-2-methylpyrimidine diphosphate + 2-(2-Carboxy-4-methylthiazol-5-yl)ethyl phosphate => Thiamin monophosphate. 4-Amino-5-hydroxymethyl-2-methylpyrimidine diphosphate + 2-(2-Carboxy-4-methylthiazol-5-yl)ethyl phosphate <=> Thiamin monophosphate + Diphosphate + CO2 (R10712, EC 2.5.1.3). Catalysed by thiamine-phosphate pyrophosphorylase: thiE (IC614_02515).
9. Thiamin monophosphate => Thiamin diphosphate. ATP + Thiamin monophosphate <=> ADP + Thiamin diphosphate (R00617, EC 2.7.4.16). Catalysed by thiamine-monophosphate kinase: thiL (IC614_08835).

## Thiamine salvage pathway, HMP/HET => TMP (module M00899, partly present)
1. 5-(2-Hydroxyethyl)-4-methylthiazole => 4-Methyl-5-(2-phosphooxyethyl)thiazole. Reaction R04448. No gene is listed for this step.
2. New starting compound: 4-Amino-5-hydroxymethyl-2-methylpyrimidine => 4-Amino-2-methyl-5-(phosphooxymethyl)pyrimidine. ATP + 4-Amino-5-hydroxymethyl-2-methylpyrimidine <=> ADP + 4-Amino-2-methyl-5-(phosphooxymethyl)pyrimidine (R03471, EC 2.7.1.49). Catalysed by hydroxymethylpyrimidine/phosphomethylpyrimidine kinase: thiD.
3. 4-Amino-2-methyl-5-(phosphooxymethyl)pyrimidine => 4-Amino-5-hydroxymethyl-2-methylpyrimidine diphosphate. Reaction R04509 (thiD), as in step 7 of module M00127.
4. 4-Amino-5-hydroxymethyl-2-methylpyrimidine diphosphate + 4-Methyl-5-(2-phosphooxyethyl)thiazole => Thiamin monophosphate. 4-Amino-5-hydroxymethyl-2-methylpyrimidine diphosphate + 4-Methyl-5-(2-phosphooxyethyl)thiazole <=> Diphosphate + Thiamin monophosphate (R03223, EC 2.5.1.3). Catalysed by thiamine-phosphate pyrophosphorylase: thiE.

## Further reactions
Thiamin diphosphate => Thiamin triphosphate. Thiamin diphosphate + ADP <=> Thiamin triphosphate + AMP (R11319, EC 2.7.4.3). Catalysed by adenylate kinase: IC614_06880.
D-Glyceraldehyde 3-phosphate + Pyruvate => 1-Deoxy-D-xylulose 5-phosphate. Pyruvate + D-Glyceraldehyde 3-phosphate <=> 1-Deoxy-D-xylulose 5-phosphate + CO2 (R05636, EC 2.2.1.7). Catalysed by 1-deoxy-D-xylulose-5-phosphate synthase: dxs (IC614_00345).
[Enzyme]-cysteine + L-Cysteine => [Enzyme]-S-sulfanylcysteine. [Enzyme]-cysteine + L-Cysteine <=> [Enzyme]-S-sulfanylcysteine + L-Alanine (R07460, EC 2.8.1.7). Catalysed by cysteine desulfurase: IC614_04415, IC614_04420.
